Pectin degradation in Aminobacter aganoensis

Class: Glycan metabolism. Proteins placed by automatic annotation (unreviewed entries).

Sub-pathway: 2-dehydro-3-deoxy-D-gluconate from pectin
Step 4 of 5: 5-dehydro-4-deoxy-D-glucuronate isomerase (EC 5.3.1.17). Genes: kduI (GGR00_004275, A0A7X0FB46)
  5-dehydro-4-deoxy-D-glucuronate = 3-deoxy-D-glycero-2,5-hexodiulosonate [RHEA:23896]
